Organism: Sequoiadendron giganteum
Source: MapMan bin assignment (PLAZA 5.0)

Genes assigned to this bin (2):
- SEGI_39437
- SEGI_33196

MapMan bin: Protein modification > phosphorylation > TKL protein kinase superfamily > receptor-like protein kinase (RLCK-IV)
Identifier: 18.4.1.34
Parent bin: Protein modification > phosphorylation > TKL protein kinase superfamily
